One subsystem of EMBL GEMs Ulvibacter litoralis DSM 16195, a genome-scale metabolic model of Ulvibacter litoralis DSM 16195: 13 reactions and 14 genes.
The model file names no subsystems; reactions are grouped by the subsystem or pathway that their identifiers have in BiGG, VMH, KEGG or MetaCyc, so a group may be only a fragment of its pathway.

1. Aspartate kinase, EC 2.7.2.4
   L-Aspartate + ATP <-> 4-Phospho-L-aspartate + ADP  (cytosol)
   Genes: WP_093141913.1 or WP_093143624.1

2. Aspartate-semialdehyde dehydrogenase, EC 1.2.1.11
   L-Aspartate 4-semialdehyde + NADP+ + Phosphate <-> 4-Phospho-L-aspartate + H+ + NADPH  (cytosol)
   Genes: WP_093141023.1

3. L-allo-threonine dehydrogenase, EC 1.1.1.381
   L-Allo-threonine + NADP+ <-> L-2-Amino-3-oxobutanoate + H+ + NADPH  (cytosol)
   Genes: WP_093141194.1

4. Homoserine dehydrogenase (NADPH), EC 1.1.1.3
   L-Homoserine + NADP+ <-> L-Aspartate 4-semialdehyde + H+ + NADPH  (cytosol)
   Genes: WP_093143624.1

5. Dihydrodipicolinate synthase
   L-Aspartate 4-semialdehyde + Pyruvate -> 2,3-Dihydrodipicolinate + H+ + 2 H2O  (cytosol)
   Genes: WP_093139895.1 or WP_093142020.1

6. Dihydrodipicolinate reductase (NADPH), EC 1.3.1.26
   2,3-Dihydrodipicolinate + H+ + NADPH -> NADP+ + 2,3,4,5-Tetrahydrodipicolinate  (cytosol)
   Genes: WP_093142236.1

7. Tetrahydrodipicolinate succinylase, EC 2.3.1.117
   H2O + Succinyl-CoA + 2,3,4,5-Tetrahydrodipicolinate -> CoA + N-Succinyl-2-L-amino-6-oxoheptanedioate  (cytosol)
   Genes: WP_093142118.1 or WP_093144842.1 or WP_093144857.1

8. Succinyldiaminopimelate transaminase, EC 2.6.1.17
   2-Oxoglutarate + N-Succinyl-LL-2,6-diaminoheptanedioate <-> L-Glutamate + N-Succinyl-2-L-amino-6-oxoheptanedioate  (cytosol)

9. Homoserine kinase, EC 2.7.1.39
   ATP + L-Homoserine -> ADP + H+ + O-Phospho-L-homoserine  (cytosol)
   Genes: WP_093143625.1

10. Threonine synthase, EC 4.2.3.1
   H2O + O-Phospho-L-homoserine -> Phosphate + L-Threonine  (cytosol)
   Genes: WP_093143627.1

11. Succinyl-diaminopimelate desuccinylase, EC 3.5.1.18
   H2O + N-Succinyl-LL-2,6-diaminoheptanedioate -> LL-2,6-Diaminoheptanedioate + Succinate  (cytosol)

12. Diaminopimelate epimerase, EC 5.1.1.7
   LL-2,6-Diaminoheptanedioate <-> Meso-2,6-Diaminoheptanedioate  (cytosol)
   Genes: WP_093141979.1

13. Diaminopimelate decarboxylase, EC 4.1.1.20
   Meso-2,6-Diaminoheptanedioate + H+ -> CO2 + L-Lysine  (cytosol)
   Genes: WP_093144913.1

Subsystem: Threonine and Lysine Metabolism